Type II secretion/Type IV pili in Ciceribacter thiooxidans F43B

Genome GCF_014126615.1 (Alphaproteobacteria); 1 of 27 orthologous groups present.

- GspD, Type II/type III secretion systems/type IV pilus secretin GspD/PulD/PilQ/YscC/InvG/EscC/HrcC,GspD/ SctC family (COG1450): H4I97_RS23625 (WP_182308125.1, 206 aa)
Not found in this genome: EpsS (COG6003), FimT (COG4970), GspC (COG3031), GspE (COG2804), GspF (COG1459), GspL (COG4972), GspM (COG3166), GspN (COG6001), GspO (COG1989), GspO (COG2165), GspS (COG6002), ComE (COG4796), PulJ (COG4795), PilO (COG3167), FimV (COG3170), PilA (COG4969), PilE (COG4968), PilF (COG3063), PilJ (COG6004), PilT (COG2805), PilV (COG4967), PilW (COG4966), PilX (COG4726), PilY1 (COG3419), PilX2 (COG6006), PilY2 (COG6005)
